Organism: Luteimonas chenhongjianii. Proteins placed by automatic annotation (unreviewed entries).

Sub-pathway: 7,8-diaminononanoate from 8-amino-7-oxononanoate (SAM route)
Step 1 of 1: adenosylmethionine--8-amino-7-oxononanoate transaminase (EC 2.6.1.62). Genes: bioA (CNR27_05685, A0A290XCZ4)
  (8S)-8-amino-7-oxononanoate + S-adenosyl-L-methionine = S-adenosyl-4-methylsulfanyl-2-oxobutanoate + (7R,8S)-7,8-diammoniononanoate [RHEA:16861]

Sub-pathway: biotin from 7,8-diaminononanoate
Step 1 of 2: dethiobiotin synthase (EC 6.3.3.3). Genes: bioD (CNR27_10740, A0A290XFD0)
  (7R,8S)-7,8-diammoniononanoate + CO2 + ATP = (4R,5S)-dethiobiotin + ADP + phosphate + 3 H(+) [RHEA:15805]
Step 2 of 2: biotin synthase (EC 2.8.1.6). Genes: bioB (CNR27_02035, A0A290XB53)
  (4R,5S)-dethiobiotin + (sulfur carrier)-SH + 2 reduced [2Fe-2S]-[ferredoxin] + 2 S-adenosyl-L-methionine = (sulfur carrier)-H + biotin + 2 5'-deoxyadenosine + 2 L-methionine + 2 oxidized [2Fe-2S]-[ferredoxin] [RHEA:22060]

Not placed at a step:
Member: malonyl-[acyl-carrier protein] O-methyltransferase (EC 2.1.1.197). Genes: bioC (CNR27_02010, A0A290XBC4)
  malonyl-[ACP] + S-adenosyl-L-methionine = malonyl-[ACP] methyl ester + S-adenosyl-L-homocysteine [RHEA:17105]
Member: 8-amino-7-oxononanoate synthase (EC 2.3.1.47). Genes: bioF (CNR27_02025, A0A290XB42)
  6-carboxyhexanoyl-[ACP] + L-alanine + H(+) = (8S)-8-amino-7-oxononanoate + holo-[ACP] + CO2 [RHEA:42288]
Member: pimeloyl-[acyl-carrier protein] methyl ester esterase (EC 3.1.1.85). Genes: bioH (CNR27_02015, A0A290XHN5)
  6-carboxyhexanoyl-[ACP] methyl ester + H2O = 6-carboxyhexanoyl-[ACP] + methanol + H(+) [RHEA:42700]

Pathway: biotin biosynthesis (cofactor biosynthesis) in Luteimonas chenhongjianii.
